# Viral life cycle - HIV-1 - Halobaculum rubrum
KEGG pathway hrm03250
Organism: Halobaculum rubrum (Prokaryotes > Archaea > Methanobacteriota > Halobaculum)
The steps and any description are KEGG's general ones. This genome's genes are matched to them by orthology.
Class: Genetic Information Processing > Information processing in viruses

Genes
- K6T25_09210: peptidylprolyl isomerase [K03767; EC 5.2.1.8]
- K6T25_06800: DNA-directed RNA polymerase, subunit E'' [K15171]
- K6T25_05710: transcription elongation factor Spt5 [K15172]
